Pathway: Chloroalkane and chloroalkene degradation - Desulfitobacterium dehalogenans
KEGG pathway ddh00625
Organism: Desulfitobacterium dehalogenans (Prokaryotes > Bacteria > Clostridia > Desulfitobacterium)
Genes are placed on KEGG's reference pathway by orthology. The organism may not use every step.
Class: Metabolism > Xenobiotics biodegradation and metabolism

## Reactions
Chloroacetaldehyde => Chloroacetic acid. Chloroacetaldehyde + NAD+ + H2O <=> Chloroacetic acid + NADH + H+ (R05286, EC 1.2.1.3). Catalysed by aldehyde dehydrogenase (NAD+): Desde_0807, Desde_1614.
Chloroacetic acid => Glycolate. Chloroacetic acid + H2O <=> Glycolate + Hydrochloric acid (R05287, EC 3.8.1.2). Catalysed by 2-haloacid dehalogenase: Desde_1564.
trans-3-Chloro-2-propene-1-ol => trans-3-Chloroallyl aldehyde. trans-3-Chloro-2-propene-1-ol + NAD+ <=> trans-3-Chloroallyl aldehyde + NADH + H+ (R05233, EC 1.1.1.1). Catalysed by S-(hydroxymethyl)glutathione dehydrogenase / alcohol dehydrogenase: Desde_3570; alcohol dehydrogenase: Desde_0479.
trans-3-Chloroallyl aldehyde => trans-3-Chloroacrylic acid. trans-3-Chloroallyl aldehyde + H2O <=> trans-3-Chloroacrylic acid + 2 H+ (R05237, EC 1.2.1.3). Catalysed by aldehyde dehydrogenase (NAD+): Desde_0807, Desde_1614.
cis-3-Chloro-2-propene-1-ol => cis-3-Chloroallyl aldehyde. cis-3-Chloro-2-propene-1-ol + NAD+ <=> cis-3-Chloroallyl aldehyde + NADH + H+ (R05234, EC 1.1.1.1). Catalysed by S-(hydroxymethyl)glutathione dehydrogenase / alcohol dehydrogenase: Desde_3570; alcohol dehydrogenase: Desde_0479.
cis-3-Chloroallyl aldehyde => cis-3-Chloroacrylic acid. cis-3-Chloroallyl aldehyde + H2O <=> cis-3-Chloroacrylic acid + 2 H+ (R05238, EC 1.2.1.3). Catalysed by aldehyde dehydrogenase (NAD+): Desde_0807, Desde_1614.
Acetylene => Ethylene. Acetylene + Reduced ferredoxin + 2 H+ + ATP + H2O <=> Ethylene + Oxidized ferredoxin + ADP + Orthophosphate (R05496, EC 1.18.6.1). Catalysed by nitrogenase iron protein NifH: Desde_1428.
Tetrachloroethene => Trichloroethene. Tetrachloroethene + 2 H+ <=> Trichloroethene + Hydrochloric acid (R05499, EC 1.21.99.5). Catalysed by tetrachloroethene reductive dehalogenase: Desde_0041, Desde_0044.
Trichloroethene => trans-1,2-Dichloroethene. Trichloroethene + 2 H+ <=> trans-1,2-Dichloroethene + Hydrochloric acid (R05500, EC 1.21.99.5). Catalysed by tetrachloroethene reductive dehalogenase: Desde_0041, Desde_0044.
Trichloroethene => cis-1,2-Dichloroethene. Trichloroethene + 2 H+ <=> cis-1,2-Dichloroethene + Hydrochloric acid (R05501, EC 1.21.99.5). Catalysed by tetrachloroethene reductive dehalogenase: Desde_0041, Desde_0044.
